Organism: Candidatus Kinetoplastidibacterium kentomonadis. Proteins placed by automatic annotation (unreviewed entries).

Member: pyruvate, water dikinase (EC 2.7.9.2). Genes: ppsA (CKSOR_00315, A0A3Q8F6J6)
  pyruvate + ATP + H2O = phosphoenolpyruvate + AMP + phosphate + 2 H(+) [RHEA:11364]
Member: triose-phosphate isomerase (EC 5.3.1.1). Genes: tpiA (CKSOR_00488, A0A3Q8F6T0)
  D-glyceraldehyde 3-phosphate = dihydroxyacetone phosphate [RHEA:18585]

Pathway: gluconeogenesis (carbohydrate biosynthesis) in Candidatus Kinetoplastidibacterium kentomonadis.
